Tp53 (part 1 of 3)
Organism: Rattus norvegicus (translated from human by orthology)
Identifier: P10361
Protein name: Cellular tumor antigen p53

Regulation collected from pathway and interaction resources:
1. A6J4J4 activates (majority of sources) or inhibits Tp53 [ACSN, BEL-Large-Corpus, BioGRID, Cui2007, HINT, HPRD, HPRD-phos, InnateDB, KEGG, Macrophage, NCI-PID, NetworKIN, PhosphoPoint, PhosphoSite, REACH, RLIMS-P, Reactome, SIGNOR, SPIKE, Sparser, Wang, iPTMnet, phosphoELM; PMID 15024084, 15140942, 18855897, 20506250, 21614932, 9733514, 9733515, 9843217, 12645530, 14744854, 16221684, 20123963, 23525106, 23907539, 24469230, 27559048, 28654064, 10608806, 10713094, 10744722, 11459832, 15064416, 15159397, 15632067, 15713674, 15790808, 17409407, 19965871, 20010693, 21383020, 23890999, 25086746, 30089259, 37756394, 10673501, 11551930, 11709713, 11780126, 11875057, 9765199, 16858402, 17157788, 10446957, 10801407, 10864201, 11483158, 12064478, 12091386, 12111733, 12242661, 12548019, 15254178, 15489221, 16552184, 16729035, 16906133, 17570479, 9372954, 9407038, 10611322, 10656682, 10723129, 10958792, 11096068, 11121242, 11313957, 11314044, 11546806, 11711532, 11865061, 12049739, 12071847, 12080066, 12082529, 12151394, 12324477, 12393500, 12511424, 12518062, 12519769, 12519780, 12588868, 12606585, 12637545, 12702572, 12771937, 12776195, 12890678, 12939400, 14712210, 14871840, 14871926, 14968111, 15029243, 15048074, 15077171, 15078887, 15155458, 15178764, 15181149, 15226429, 15258567, 15310764, 15361830, 15456784, 15489892, 15533933, 15665826, 15758953, 15775976, 15782130, 15794754, 16223874, 16288207, 16293623, 16322229, 16436515, 16478990, 16489034, 16501611, 16636671, 16648554, 16783362, 16818505, 16916644, 16949371, 17108107, 17234789, 17371838, 17456577, 17486112, 17535811, 17596534, 17609585, 17616578, 17668048, 17712528, 17855337, 17976513, 18032786, 18045533, 18056442, 18272544, 18289945, 18332866, 18339864, 18345031, 18381438, 18406507, 18431490, 18449195, 18490454, 18604166, 18614045, 18715874, 18765533, 18785202, 18818083, 18985806, 19085961, 19251701, 19266268, 19303885, 19828454, 19907922, 19934315, 19962312, 20005840, 20026654, 20080565, 20353948, 20372057, 20637859, 20663147, 20711232, 20810927, 20931131, 21317290, 21317932, 21423215, 21441950, 21465263, 21532626, 22002314, 22037398, 22055193, 22975381, 23148227, 23150668, 23184057, 23678107, 23982736, 24038750, 24608431, 24711418, 24820418, 24958101, 25043304, 25088203, 25202122, 25301947, 25651062, 25860929, 26104798, 26337656, 26620371, 26673821, 26675349, 26700820, 27183917, 27630139, 27810895, 28118604, 28153791, 28356518, 28903382, 28915641, 30361254, 31940492, 31968249, 32001619, 32061892, 33520371, 33687951, 33692124, 33761896, 33982778, 34103468, 34107253, 34282274, 34496248, 34523970, 34711610, 9363941, 9925639, 10196661, 10436023, 10467728, 10485486, 10500142, 10528155, 10570149, 10656992, 10714958, 10771484, 11173129, 11240259, 11591448, 11672523, 11927276, 12767922, 12927814, 12957542, 14643431, 14729946, 14752509, 14757188, 15177039, 15177184, 15178448, 15212693, 15279774, 15279786, 15279808, 15585169, 15700044, 15725625, 15865937, 16319535, 16390936, 16893723, 16914171, 16997395, 17118344, 17174997, 17241873, 17257427, 17292432, 17512070, 17575952, 17967874, 18353733, 18511169, 18560558, 18672098, 18674635, 18681908, 18697815, 18794113, 18802408, 19056039, 19062161, 19071090, 19375142, 19409520, 19482562, 19535302, 19536869, 19544417, 19625493, 19649319, 19656744, 19657808, 19705844, 19717643, 19744477, 19788889, 19923893, 19929178, 20081365, 20111719, 20145032, 20159032, 20183804, 20206688, 20226664, 20529673, 20730097, 20860841, 20934435, 20976220, 21130744, 21187893, 21188172, 21222199, 21258400, 21315088, 21329876, 21404020, 21415014, 21440540, 21460853, 21480565, 21593792, 21614094, 21701263, 21720806, 21748595, 21859827, 21945951, 21994612, 22022355, 22028490, 22084686, 22123233, 22179422, 22198295, 22201816, 22213803, 22227014, 22375140, 22420423, 22435726, 22444248, 22559321, 22577550, 22615843, 22627294, 22649771, 22726545, 22743550, 22778557, 22797063, 22891162, 23017582, 23091651, 23168260, 23296650, 23358251, 23380594, 23418564, 23532176, 23533526, 23549171, 23577291, 23705030, 23708100, 23824039, 23892398, 23906020, 24057508, 24078877, 24078903, 24086335, 24212651, 24349352, 24358288, 24358900, 24376853, 24380814, 24394915, 24395704, 24503238, 24505404, 24559687, 24561200, 24704793, 24792911, 24810057, 24877058, 24886358, 25009785, 25119968, 25201202, 25247188, 25433195, 25512053, 25691451, 25788262, 25823026, 25865756, 25867001, 25954303, 26042776, 26056062, 26093282, 26113041, 26244501, 26261212, 26438152, 26633535, 26733491, 26823956, 26824362, 26928046, 26928575, 26965143, 26984736, 26998525, 27030982, 27063514, 27108928, 27177180, 27258263, 27389279, 27462439, 27511909, 27602502, 27917193, 27940348, 27975169, 27983949, 28011258, 28051100, 28102346, 28126523, 28140789, 28143445, 28145533, 28182994, 28208785, 28259974, 28340339, 28468838, 28477117, 28667294, 28800073, 28842590, 28937603, 29048667, 29147215, 29170437, 29238697, 29290977, 29301278, 29334356, 29344296, 29483219, 29558908, 29683489, 29774100, 29872395, 29890668, 29904102, 29963241, 30142917, 30473536, 30538965, 30813936, 31296660, 31511540, 31519161, 31618955, 31635420, 31665364, 31699974, 31754340, 31825845, 32005289, 32127026, 32157166, 32257107, 32532965, 32560563, 32566256, 32660118, 32722796, 33083021, 33255251, 33322746, 33627125, 33663596, 33716206, 33737606, 33855023, 33924934, 34072593, 9561848, 9885574, 17525332, 16713569]
2. A0A8I6G5V3 inhibits (majority of sources) or activates Tp53 [BEL-Large-Corpus, BioGRID, Cui2007, DIP, HINT, HPRD, HPRD-phos, InnateDB, IntAct, KEGG, KEGG-MEDICUS, Lit-BM-17, REACH, SIGNOR, SPIKE, Wang; PMID 10202144, 10347217, 10438849, 10488081, 10570149, 10640350, 10681559, 10889512, 10980696, 11094089, 11351297, 11431470, 11572869, 11597128, 11697899, 11709713, 11713288, 11744695, 12381304, 12552135, 12612087, 12944468, 14499615, 15058298, 15122315, 15313915, 15358376, 15550400, 15604276, 1614537, 16152627, 16159876, 16215989, 16414131, 16579792, 16595680, 16624812, 16857591, 16866370, 16964247, 17363365, 17369817, 18061646, 18234963, 18511169, 18981217, 19071110, 19081178, 19160491, 19188367, 19223463, 19536869, 19568783, 19705844, 19857530, 19941302, 20591651, 20657550, 20660730, 20662736, 21071676, 21465263, 21478269, 21584881, 21726810, 21750659, 21986495, 22262183, 22318540, 22487680, 22524527, 22588298, 22920093, 22991965, 23609977, 23802716, 24314634, 24621507, 24643130, 25277184, 25312347, 25739118, 25954860, 26475964, 27308622, 27543608, 27893708, 27905468, 28542145, 29487367, 29670376, 30005830, 30109812, 30464405, 30679555, 31177307, 31652301, 31968249, 32066565, 32427887, 32528731, 32894144, 33020477, 33061576, 33650658, 33765973, 34562520, 34992144, 35371302, 37454155, 7686617, 7689721, 8058315, 8875929, 888800001158, 9223638, 9824166, 10321734, 10608892, 11070080, 11223036, 11278372, 12529318, 16432196, 17080083, 17438265, 17470788, 18172499, 18316739, 19234109, 19255450, 20173098, 21857681, 24207125, 24667498, 7926727, 9529249, 10196247, 10435614, 10561590, 10562557, 10706102, 10722742, 10734067, 10766163, 10781812, 11046142, 11178989, 11284721, 11285227, 11486026, 11713287, 11925449, 12426395, 12690203, 12915590, 14517261, 14596917, 14671306, 14704432, 14741215, 15001357, 15013777, 15144954, 15154850, 15242646, 15247280, 15280377, 15469934, 15558054, 15577914, 15824742, 15848166, 15908921, 15933712, 15950904, 16173922, 16212962, 16338390, 16678796, 16751805, 16845383, 16870621, 17139261, 17159902, 17234751, 17268548, 17290220, 17301054, 17302414, 17310983, 17347673, 17525743, 17666403, 17848574, 17875722, 17989425, 18264029, 18309296, 18467333, 18485870, 18665269, 19042971, 19098711, 19166840, 19303885, 19305137, 19357310, 19411066, 19483087, 19597489, 19656744, 19805293, 19816404, 20124408, 20174603, 20235143, 20484049, 20588255, 20591429, 20639885, 20694676, 20705607, 20708156, 20837658, 20847049, 21060154, 21075307, 21084285, 21084564, 21088494, 21132010, 21170087, 21471462, 21572037, 21887275, 21965653, 22032989, 22085928, 22103682, 22124327, 22157679, 22301280, 22331460, 22444248, 22474335, 22510990, 22575647, 22653443, 22659184, 22745160, 22807444, 22819825, 22916255, 22975381, 23134341, 23150668, 23252402, 23370271, 23572512, 23671280, 23776060, 23826318, 23897459, 24127580, 24240685, 24413661, 24488098, 24567357, 24659749, 24842904, 24980433, 25103245, 25313037, 25362358, 25384516, 25464845, 25543083, 25624478, 25637791, 26001071, 26238070, 26578655, 26720344, 26883110, 27106262, 27215386, 27249653, 27811966, 27856536, 28082682, 28362432, 28394340, 28553961, 28605833, 29121928, 29269425, 29524278, 29549180, 29997244, 30097011, 30244831, 30832340, 30879903, 31066983, 31092600, 31796886, 31903119, 32807901, 32904724, 33503543, 33579943, 33961781, 34408321, 34591612, 34591642, 34650049, 35025136, 35044719, 35165289, 35674210, 35992795, 36865087, 9131587, 9271120, 9363941, 9450543, 17110336, 12842086, 12867035, 17879958, 17936559, 18451149, 18815136, 9278461, 19901969, 21988832, 25241761, 35512704, 10827196, 11384992, 11562347, 11714701, 11839577, 12167711, 12208736, 12620407, 12897156, 14559824, 14612427, 14702041, 15053879, 15064742, 15094782, 15210108, 15295102, 15308643, 15542844, 16023600, 16055726, 16107876, 16861890, 16905769, 17056014, 17098746, 17116689, 17297477, 17318220, 17380154, 17426254, 17591690, 17616658, 17908790, 18223694, 18332869, 18541670, 18566590, 18604177, 18813780, 19033382, 19106616, 19332559, 19411846, 19590512, 19837670, 20080206, 20234175, 20395212, 20542919, 20570896, 20659896, 20959462, 21098709, 21149449, 21261729, 21268072, 21316347, 21317885, 21454483, 21561866, 21925390, 22083959, 22084066, 22227409, 22266850, 22266868, 22374672, 22389628, 22391559, 22411991, 22525275, 22737255, 22912717, 22914926, 22948151, 23169665, 23201157, 23246961, 23261415, 23318437, 23402884, 23443559, 23483203, 23728348, 23776465, 23880345, 23946421, 24200963, 24361594, 24462112, 24926618, 24998844, 25156994, 25168242, 25283148, 25417702, 25512388, 25609649, 26186194, 26203195, 26350565, 26540344, 26556313, 26673821, 26876197, 26882543, 26908445, 27031960, 27129163, 27282385, 27336364, 27462439, 27807478, 28223335, 9582019, 9724739, 17371838, 22649771, 27888811, 33505918, 10935507, 22337874, 23150757, 11331603, 19579266, 16713569]
3. A0A0G2K8L3 activates (majority of sources) or inhibits Tp53 [ACSN, BioGRID, Cui2007, HINT, HPRD, IntAct, KEGG, NCI-PID, PhosphoNetworks, PhosphoPoint, PhosphoSite, REACH, RLIMS-P, Reactome, SIGNOR, SPIKE, Sparser, Wang, dbPTM, iPTMnet, phosphoELM; PMID 15024084, 15140942, 15459660, 15810020, 17464182, 18566216, 19788416, 10710310, 12810724, 18833288, 10673501, 12897801, 15862297, 17157788, 10724175, 10801407, 11551930, 11709713, 11875057, 12111733, 12242661, 12548019, 15254178, 15489221, 17339337, 10656682, 10673500, 11063934, 11173129, 11223026, 11728459, 12052256, 12957542, 15279785, 15279786, 15467443, 15659650, 15700044, 16893723, 17118344, 18614044, 18725978, 18778462, 18802408, 18812180, 19373929, 19473886, 19544417, 19923893, 19929178, 19933256, 20081365, 20096447, 20183804, 20514219, 20526329, 20651945, 20860841, 20950777, 21187893, 21197464, 21526939, 21593792, 21625617, 22420423, 22649771, 22778557, 22797063, 22891162, 23144912, 23316480, 23351141, 23470866, 23675047, 23843721, 23892398, 24358900, 24553354, 24561200, 24726884, 25174607, 25247188, 25372714, 25404613, 25545885, 25823026, 26042776, 26384650, 26610585, 26733491, 27258263, 28038466, 28140789, 29761796, 29805302, 29963241, 30534074, 32257107, 32518522, 32660118, 33322746, 33431809, 33514736, 33855023, 33924934, 34072430, 34440406, 12781359, 18319725, 9733514, 9733515, 9843217, 10570149, 11447225, 20041275]
4. Tp53 (Cellular tumor antigen p53) activates Tp53 [BioGRID, DIP, HINT, HPRD, IntAct, Lit-BM-17, NetPath, SPIKE; PMID 18414054, 24037342, 24374182, 30503669, 36358651, 11254385, 16461914, 17620598, 18087040, 19667193, 20004160, 20159469, 20364130, 21178074, 22972749, 10876243, 11713287, 11877378, 11948396, 12110597, 14534297, 14580323, 14759370, 14985081, 1505019, 15542844, 15674341, 15703170, 15950904, 16009130, 16793544, 16905097, 17015838, 17327663, 17612295, 18076077, 18650397, 18996393, 19339993, 19515728, 20142040, 20235143, 21231916, 21457718, 21522129, 21525412, 21933903, 22439615, 22653443, 23630318, 23836939, 23863845, 24100332, 25402006, 26378745, 26636255, 27267810, 27338200, 27551077, 29549180, 29652801, 29702446, 30057026, 31182485, 31314496, 31633398, 31990523, 32506656, 33357454, 33631672, 34862374, 35417717, 35789183, 36197521, 36352191, 36407959, 36561072, 36650277, 36714865, 37018419, 37140445, 37657082, 38068946, 7773777, 7796267, 8023157, 8023159, 9321402, 10415337, 11080164, 11748221, 11842245, 11950834, 12198151, 12419336, 14519663, 15383276, 8816502, 8921390, 9628871, 16291740, 21988832, 35512704, 17332328, 19011633, 20080206, 21084564, 22522597, 22819825, 25609649, 27462439, 8035799, 12732139, 18431400]
5. Dyrk2 activates Tp53 [HPRD, NCI-PID, PhosphoSite, REACH, RLIMS-P, Reactome, SIGNOR, SPIKE, Sparser, Wang, iPTMnet, phosphoELM; PMID 10581258, 11030628, 11101524, 11495913, 11740489, 11780126, 12093737, 12427754, 12676607, 12902982, 12907596, 14749479, 15322239, 15381073, 15471885, 15489221, 15526030, 15657359, 15706352, 15750624, 15843377, 15870257, 15897882, 16219768, 16247456, 16377624, 16601678, 16717128, 16738336, 16793543, 17105820, 17107963, 17210684, 17332358, 17349958, 17349959, 17380123, 17567906, 17591690, 17891183, 18056705, 18160537, 18216278, 18536714, 18560558, 19465479, 19828042, 19857493, 19861417, 19882354, 19965871, 20018442, 20024960, 20123963, 20171273, 20514025, 20610713, 20673369, 20696760, 20811699, 20935676, 20962272, 21057547, 21383696, 21394211, 21642861, 21660965, 21765463, 21765464, 22525275, 22797063, 22878263, 23149944, 23420876, 24145406, 24196445, 24379358, 24899407, 25778922, 25915850, 25944899, 26029824, 26113041, 26236013, 26578795, 27034505, 27208501, 28060750, 29296831, 32083004, 33443163, 33572115, 33872315, 33906076, 34103685, 34216619, 17906639, 18599021, 21258400, 24810057, 24901999, 25603354, 26087959, 26341817, 26804244, 31428617, 32213959, 32462403, 33376136, 17386256]
6. Atr activates (majority of sources) or inhibits Tp53 [ACSN, BioGRID, Cui2007, HINT, HPRD, HPRD-phos, KEGG, NCI-PID, PhosphoPoint, PhosphoSite, REACH, RLIMS-P, SIGNOR, SPIKE, Sparser, Wang, iPTMnet, phosphoELM; PMID 15024084, 15140942, 9733514, 9733515, 9843217, 10435622, 16293623, 10608806, 11459832, 15082766, 15159397, 15775976, 20798688, 10673501, 10747897, 10951572, 11551930, 11709713, 11883897, 9765199, 10446957, 10606744, 10801407, 11483158, 11875057, 12091386, 12111733, 12242661, 12548019, 15254178, 15489221, 10196661, 10485486, 10570149, 10597277, 10767629, 11711532, 11865061, 12401524, 15226429, 15279786, 15585169, 15865930, 15922368, 16390936, 16515730, 17118344, 17174997, 17241873, 17976513, 18697815, 19056039, 19625493, 19923893, 19929178, 20183804, 20413215, 20860841, 21415014, 21480565, 21593792, 21748595, 22084686, 22174788, 22778941, 22797063, 22807682, 23311997, 23380594, 23665931, 23887651, 23892398, 24395704, 24503238, 24877058, 24947324, 25201202, 25956861, 26093282, 26144601, 26823956, 26928046, 26965143, 27283761, 27286446, 28468838, 28667294, 28705091, 28937603, 29170437, 29213352, 29483219, 29904102, 29963241, 31296660, 31388677, 31511540, 32532965, 32660118, 33924934, 34072593, 34226520, 9363941, 9925639, 17272272, 17145710]
7. Ep300 activates (majority of sources) or inhibits Tp53 [ACSN, BioGRID, Cui2007, DIP, HINT, HPRD, HPRD-phos, InnateDB, IntAct, KEGG-MEDICUS, Lit-BM-17, MPPI, SIGNOR, SPIKE, Wang, iPTMnet; PMID 11804596, 12660246, 19407812, 19788416, 12162806, 12724314, 15337767, 16024799, 17438265, 18391200, 18612383, 21471221, 37156774, 9288740, 11070080, 19217391, 19234109, 25651062, 26302407, 10490106, 10518217, 10706102, 11433299, 11782467, 11907332, 12499368, 12501250, 12690203, 14612423, 14759370, 15186775, 15509808, 15542844, 15558054, 15664194, 15965232, 16135789, 16543236, 16611888, 16782091, 17189186, 17452980, 17906639, 18485870, 19218448, 19339993, 19805293, 23307557, 23329847, 23796514, 23870121, 24821727, 25288747, 25753752, 26625199, 28757384, 31314496, 9194564, 9194565, 9652736, 9744860, 9809062, 9891054, 19608861, 10942770, 16438982, 21187340, 23148227, 23010591, 11359905, 15295102, 16537920, 16678111, 16928824, 16959611, 17977830, 18243116, 20234175, 22013068, 22074660, 22266186, 22731250, 23402884, 23728348, 23880760, 25156994, 25867071, 26229107, 27818144, 10648616, 25545885, 18931695, 20094059, 16713569]
8. D4A5V8 activates Tp53 [Cui2007, HINT, HPRD, InnateDB, NCI-PID, PhosphoPoint, PhosphoSite, REACH, RLIMS-P, SIGNOR, SPIKE, Sparser, Wang, iPTMnet, phosphoELM; PMID 11283254, 12384512, 9393873, 10202145, 10570149, 10673500, 10706102, 10710310, 11175334, 11397945, 11423984, 11447225, 11526498, 11551930, 11583595, 11850826, 11861384, 11896572, 11896587, 12356735, 12384533, 12756247, 12810724, 12861053, 12955074, 12959929, 12969974, 14517211, 14527925, 14612532, 14665630, 15064747, 15140942, 15254178, 15269203, 15629715, 15671037, 15963507, 16731759, 16818520, 17121812, 17135248, 17245430, 17353187, 17363488, 17698850, 17967874, 18669630, 18778462, 20009884, 20041275, 21148320, 21454683, 21832239, 22030623, 22285752, 22728651, 23798621, 24657168, 25431954, 26158765, 28673515, 33514736, 10581258, 11078726, 17525747, 18931691, 19147541, 27147566, 29234486, 16713569]
9. Mdm4 (Protein Mdm4) inhibits Tp53 [BioGRID, DIP, HINT, HPRD, IntAct, KEGG, Lit-BM-17, REACH, SIGNOR, SPIKE, Sparser, Wang; PMID 10075736, 18677113, 19075013, 26148237, 28487147, 29023092, 30045945, 11223036, 17080083, 19255450, 24667498, 10629057, 12393902, 15604276, 15916963, 17301054, 17875722, 18485870, 19305137, 19521340, 20174603, 20515689, 20705607, 21075307, 21088494, 21965653, 22266850, 22745160, 22807444, 23028042, 23671280, 24127580, 24659749, 25464845, 25825738, 25961923, 26812210, 27114532, 27249653, 30832340, 31066983, 33961781, 35674210, 9226370, 11528400, 17110929, 8895579, 35512704, 10608892, 10827196, 12370303, 12874296, 16024788, 16227609, 20724842, 21925390, 22374672, 23946421, 24445145, 25609649, 26186194, 26876197, 24177747, 27019364, 28035068, 32706867, 12963717, 16713569]
10. Prkdc activates Tp53 [BioGRID, Cui2007, HINT, HPRD, HPRD-phos, KEGG, NetworKIN, PhosphoPoint, PhosphoSite, REACH, RLIMS-P, SIGNOR, SPIKE, Sparser, Wang, iPTMnet, phosphoELM; PMID 15355354, 19918261, 35474131, 10601022, 10608806, 10713094, 12756247, 25362358, 9363941, 9679063, 9744860, 10673501, 10747897, 10951572, 11551930, 11709713, 11883897, 9765199, 10470151, 10446957, 10606744, 10801407, 11483158, 11875057, 12064478, 12091386, 12111733, 12242661, 12548019, 15254178, 15489221, 16552184, 17570479, 7862459, 9372954, 11042698, 10196661, 10358069, 15177184, 15381073, 16397295, 22355272, 22444248, 22504299, 22726545, 24503238, 24657168, 24886358, 25168287, 25937999, 27130668, 28102346, 28145533, 32660118, 33924934, 8502477, 9561848, 9885574, 19398950, 16713569, 12959929]
11. Chek1 (Serine/threonine-protein kinase Chk1) activates Tp53 [ACSN, Cui2007, HINT, HPRD, HPRD-phos, KEGG, KEGG-MEDICUS, NCI-PID, PhosphoPoint, PhosphoSite, REACH, RLIMS-P, Reactome, SIGNOR, SPIKE, Sparser, Wang, iPTMnet, phosphoELM; PMID 15024084, 15140942, 15459660, 15798197, 17102137, 17116885, 17296725, 17384638, 17582221, 18677104, 19788416, 19793801, 10673501, 12756247, 16511572, 16990795, 11551930, 11709713, 9765199, 11896572, 10801407, 11223026, 15279786, 15467443, 15659650, 15865930, 16893723, 17118344, 17339337, 18778462, 19473886, 19929178, 19933256, 20413215, 20526329, 20860841, 20950777, 21197464, 21593792, 21748595, 22891162, 23296650, 23852422, 23892398, 25545885, 25823026, 26384650, 27286446, 28140789, 29963241, 32660118, 33924934, 12781359, 12897801, 18319725, 16713569]
12. A6JH03 inhibits Tp53 [PhosphoSite, REACH, SIGNOR, Sparser; PMID 10644693, 10656795, 11078726, 11300786, 11687964, 11875057, 12021785, 12397361, 12397362, 12860987, 1406679, 14640983, 14702041, 15619621, 16037820, 16227590, 16552184, 16674116, 16784539, 17906639, 17942552, 18521083, 18769132, 20562916, 20661218, 20808790, 20815410, 22011578, 22547687, 23201157, 25691063, 26588988, 30266789, 33568520, 33568778, 33649292, 34798143, 7596441, 8327466, 9254608, 32907622]
13. Nek2l1 inhibits Tp53 [PhosphoSite, REACH, SIGNOR, Sparser; PMID 10644693, 10656795, 11078726, 11300786, 11687964, 11875057, 12021785, 12397361, 12397362, 12860987, 1406679, 14640983, 14702041, 15619621, 16037820, 16227590, 16552184, 16674116, 16784539, 17906639, 17942552, 18521083, 18769132, 20562916, 20661218, 20808790, 20815410, 22011578, 22547687, 23201157, 25691063, 26588988, 30266789, 33568520, 33568778, 33649292, 34798143, 7596441, 8327466, 9254608, 32907622]
14. A0A8I5ZXM5 inhibits (majority of sources) or activates Tp53 [HINT, HPRD, Lit-BM-17, NCI-PID, PhosphoPoint, PhosphoSite, REACH, RLIMS-P, SIGNOR, SPIKE, Sparser, Wang, dbPTM, iPTMnet, phosphoELM; PMID 12198151, 14702041, 23201157, 10884347, 12064478, 15469940, 16552184, 1956339, 92065884, 26186194, 15749021, 16441230, 17999753, 18974145, 21502403, 22015590, 22350019, 22396649, 22864622, 23565200, 24089029, 24173284, 25217103, 25333414, 25398437, 25634113, 25848977, 27933271, 28043820, 29455673, 30266789, 31647033, 32606370, 32851091, 33072328, 33451333, 17259342, 16713569, 17287340, 19413330]
15. Crebbp activates Tp53 [ACSN, BioGRID, HINT, HPRD, IntAct, KEGG, Lit-BM-17, MPPI, SIGNOR, SPIKE, Wang; PMID 15279786, 17303408, 17660363, 18590585, 19788416, 20144767, 7575488, 10473588, 15632413, 19166313, 19220000, 21390126, 26976603, 27618436, 10196247, 10551785, 10823891, 10848610, 11782467, 12154097, 12426395, 14722092, 14759370, 18485870, 18753379, 19234109, 19357310, 19805293, 19880525, 25451029, 28630323, 9194564, 9288775, 25314079, 16537920, 17434128, 22084066, 10648616, 25545885, 16713569]
16. Ube2i (SUMO-conjugating enzyme UBC9) acts on Tp53 [ACSN, BioGRID, DIP, HINT, HPRD, IntAct, Lit-BM-17, SPIKE; PMID 10721693, 10722742, 12820959, 15147722, 15169778, 15340381, 18006823, 19440234, 19459846, 11853669, 15327968, 23202365, 8921390, 10380882, 10562557, 10788439, 10961991, 12565873, 16122737, 16442531, 17060459, 17709345, 19684601, 23772552, 28784659, 30217970, 31467278, 32780723, 9514881, 18624398, 21829513, 22214662, 16713569]
17. A6JJR8 activates Tp53 [ACSN, BEL-Large-Corpus, BioGRID, HINT, HPRD, HPRD-phos, InnateDB, KEGG, Lit-BM-17, NCI-PID, PhosphoPoint, PhosphoSite, RLIMS-P, SIGNOR, Sparser, Wang, iPTMnet, phosphoELM; PMID 11274345, 15140942, 15187187, 16393692, 19436832, 20506250, 21614932, 21050851, 10581258, 15642743, 20213747, 21675959, 10348343, 10747897, 10884347, 19413330, 1088347, 16083285, 16552184, 9315650, 17172861, 10212189, 10781582, 11078726, 11258706, 11283254, 15657900, 17535811, 17906639, 22975381, 24818748, 25789565]
18. Ube3a inhibits Tp53 [BioGRID, HINT, HPRD, IntAct, Lit-BM-17, SIGNOR, SPIKE, Wang; PMID 10438818, 16493710, 1661671, 17121805, 31002735, 31971989, 7708685, 8221889, 8380895, 8393140, 11027293, 12620801, 15001357, 19364824, 23040663, 26789255, 29263404, 31492752, 35025136, 35045253, 38418456, 7724550, 8090726, 9450543, 9688277, 9143503, 9369221, 17131388, 18193166, 9497376, 16713569]
19. Cdk5 (Cyclin-dependent kinase 5) activates Tp53 [HPRD, HPRD-phos, PhosphoPoint, PhosphoSite, REACH, RLIMS-P, SIGNOR, Sparser, Wang, dbPTM, iPTMnet, phosphoELM; PMID 10884347, 11483158, 12064478, 17287340, 19413330, 19664995, 11709713, 14702041, 16552184, 92065884, 9372954, 17117479, 17591690, 21600237, 26146988, 30254375, 31506563, 32655987, 33396266, 34925334, 10570149, 11554766, 11740489, 11780126, 15701641, 15866171, 16377624, 17108107, 17967874, 21317932]
20. Usp7 activates Tp53 [BioGRID, DIP, ELM, HINT, HPRD, IntAct, KEGG-MEDICUS, LMPID, Lit-BM-17, SIGNOR, SPIKE, Wang; PMID 35538032, 16402859, 16474402, 22056774, 20816748, 11923872, 15916963, 16845383, 17268548, 17525743, 21170034, 22653443, 23388826, 26238070, 30651545, 31492752, 31647545, 34591612, 36243803, 17380154, 21845734, 22084066, 23382381, 24462112, 25283148, 26460617, 16082221, 18375498, 19918835, 16713569]
21. Csnk2a1 (Casein kinase II subunit alpha) activates (majority of sources) or inhibits Tp53 [HINT, HPRD, HPRD-phos, IntAct, Lit-BM-17, PhosphoPoint, PhosphoSite, RLIMS-P, SIGNOR, Wang, iPTMnet, phosphoELM; PMID 12393879, 12628923, 15358769, 22975381, 35271311, 10348343, 10747897, 10884347, 10951572, 11709713, 11883897, 19413330, 25241761, 10606744, 10673501, 1088347, 11551930, 16083285, 16552184, 9315650, 23443559, 24725084, 11285227, 16964247, 21127074, 33745968, 7936649]
22. Cdk9 (Cyclin-dependent kinase 9) activates Tp53 [BioGRID, HINT, HPRD, HPRD-phos, PhosphoPoint, PhosphoSite, REACH, RLIMS-P, SIGNOR, Sparser, Wang, iPTMnet, phosphoELM; PMID 17942552, 16741955, 10348343, 10747897, 10884347, 12064478, 17287340, 19413330, 19664995, 16552184, 1088347, 11483158, 11709713, 14702041, 16083285, 92065884, 9315650, 9372954, 23603988, 24173284, 24202322, 24283650, 24286312]
23. Cdk2 activates Tp53 [HINT, HPRD, HPRD-phos, Lit-BM-17, NetworKIN, PhosphoPoint, PhosphoSite, REACH, RLIMS-P, SIGNOR, Sparser, Wang, iPTMnet, phosphoELM; PMID 10884347, 19556892, 10348343, 10747897, 12064478, 17287340, 19413330, 19664995, 1088347, 14702041, 16083285, 16552184, 17570479, 92065884, 9315650, 25241761, 10935507, 11687964, 14640983, 24173284, 31804459, 7624134]
24. Tp53bp1 activates Tp53 [BioGRID, DIP, HINT, HPRD, IntAct, Lit-BM-17, SPIKE; PMID 12110597, 12351827, 14978302, 20307547, 11877378, 17805299, 19433796, 25579814, 25651062, 25837623, 8016121, 22653443, 26628370, 34591642, 14985081, 15364958, 15611139, 22084066, 26022179, 27546791, 16713569, 17634560]
25. Vrk1 activates Tp53 [HINT, HPRD, HPRD-phos, IntAct, PhosphoPoint, PhosphoSite, REACH, RLIMS-P, SIGNOR, Sparser, Wang, iPTMnet, phosphoELM; PMID 10951572, 11883897, 15542844, 24492002, 29340707, 10747897, 11709713, 10606744, 10673501, 11551930, 12782311, 18286197, 18612383, 24126608, 24731990, 26412148, 26706601, 28927264, 29679095, 31527692, 32724356, 33076429]
26. A6HJD2 inhibits Tp53 [ACSN, BioGRID, DIP, DOMINO, HINT, HPRD, SPIKE, Wang; PMID 11877377, 12024039, 12496474, 15459660, 19793801, 20029420, 21060331, 21337561, 14710355, 15571721, 16677609, 16969499, 19509300, 9482880, 9926942, 18501503, 26140185, 31073355, 9582019, 14978302, 16713569]
27. A0A0G2K100 activates Tp53 [HPRD, HPRD-phos, Macrophage, PhosphoPoint, PhosphoSite, REACH, SIGNOR, SPIKE, Sparser, Wang, iPTMnet, phosphoELM; PMID 10348343, 10747897, 10884347, 19413330, 1088347, 16083285, 16552184, 9315650, 10082513, 9737981, 10935507, 17451862, 21994612, 24283650, 31163577, 32032660, 32813746, 33411764, 34216619, 16713569]
28. Cdk7 activates Tp53 [HINT, HPRD, PhosphoNetworks, PhosphoPoint, PhosphoSite, REACH, RLIMS-P, SIGNOR, dbPTM, iPTMnet, phosphoELM; PMID 32707033, 9315650, 9372954, 10348343, 10747897, 1088347, 10884347, 11483158, 11709713, 12064478, 1454855, 16083285, 16552184, 9571186, 11007451, 11585729, 17898864, 9620776, 20543986, 17591690]
29. Kat2b activates Tp53 [ACSN, BioGRID, HINT, HPRD, Lit-BM-17, SPIKE, Wang; PMID 11804596, 12660246, 19407812, 19788416, 20589832, 10490106, 10891493, 12068014, 12501250, 14614455, 15965232, 16959611, 17189186, 19680552, 9744860, 9891054, 16537920, 16678111, 17977830, 17145710]
30. Mapk8 activates Tp53 [BEL-Large-Corpus, BioGRID, Cui2007, HINT, HPRD, HPRD-phos, InnateDB, KEGG, Lit-BM-17, NCI-PID, NetworKIN, PhosphoPoint, PhosphoSite, REACH, RLIMS-P, SIGNOR, SPIKE, Sparser, Wang, iPTMnet, phosphoELM; PMID 9732264, 12514174, 15538975, 15580310, 19651615, 9724739, 11283254, 9393873, 10706102, 11108663, 17570479, 18813780, 27147566, 10436023, 10581258, 11078726, 11896587, 12531896, 8995526, 16713569]
31. Plk3 (Serine/threonine-protein kinase PLK3) activates Tp53 [Cui2007, HINT, HPRD, HPRD-phos, NCI-PID, PhosphoPoint, PhosphoSite, REACH, RLIMS-P, Reactome, SIGNOR, SPIKE, Sparser, Wang, iPTMnet, phosphoELM; PMID 11551930, 12242661, 10673501, 11709713, 12548019, 10801407, 11875057, 12111733, 15254178, 15489221, 11447225, 16481012, 16581545, 19607708, 20150912, 22852086, 23210979, 24395704, 33514736, 16713569]
32. Hdac1 (Histone deacetylase 1) inhibits Tp53 [BioGRID, HINT, HPRD, HPRD-phos, IntAct, Lit-BM-17, SPIKE; PMID 16697957, 20633551, 10777477, 11099047, 16959611, 19303885, 20075864, 25241761, 35512704, 10521394, 11313951, 12426395, 14976551, 16107876, 17827154, 18765668, 19011633, 22266186, 17145710]
33. A0A0G2K2H2 activates Tp53 [HINT, IntAct, KEGG, Lit-BM-17, REACH, RLIMS-P, SPIKE, Wang; PMID 15509808, 16990795, 18443131, 19042971, 21483755, 34591612, 34591642, 9121469, 16616141, 21900206, 25241761, 35512704, 11896572, 12897156, 17371838, 11965244, 12767922]
34. A0A8I6A306 inhibits Tp53 [ACSN, BioGRID, DIP, HINT, HPRD, HPRD-phos, IntAct, KEGG, REACH, SIGNOR, SPIKE, Wang; PMID 15989956, 19590512, 19960022, 35931247, 18235501, 18235502, 21245319, 11672523, 12006491, 15205477, 17964266, 18753379, 26134520, 26113041, 19047049, 25280219, 16713569]
35. Csnk1d (Casein kinase I isoform delta) activates Tp53 [HINT, HPRD, Lit-BM-17, NCI-PID, NetworKIN, PhosphoPoint, PhosphoSite, SIGNOR, SPIKE, Wang, iPTMnet, phosphoELM; PMID 16870621, 17101137, 10606744, 9349507, 10673501, 10747897, 10951572, 11551930, 11709713, 11883897, 17570479, 18246126, 25241761, 10930428, 19345189, 10734067, 16713569]
36. Mapk1 activates Tp53 [BioGRID, HINT, HPRD, HPRD-phos, InnateDB, KEGG, Lit-BM-17, PhosphoNetworks, PhosphoPoint, PhosphoSite, REACH, RLIMS-P, SIGNOR, Sparser, Wang, iPTMnet, phosphoELM; PMID 15867353, 10958792, 21675959, 11409876, 15116093, 12091386, 10446957, 10673501, 11551930, 11709713, 11875057, 14965474, 9765199, 21147777, 23443559, 25241761, 20840867]
37. Cdk1 (Cyclin-dependent kinase 1) activates Tp53 [BioGRID, DIP, ELM, HPRD, KEGG, NetworKIN, PhosphoPoint, PhosphoSite, REACH, RLIMS-P, SIGNOR, SPIKE, Sparser, iPTMnet, phosphoELM; PMID 11327730, 9467949, 2141171, 17570479, 7862459, 12767922, 1584757, 20661218, 20808790, 2156209, 24173284, 26029996, 30481564, 8357826, 8507490, 16713569]
38. Mapk3 (Mitogen-activated protein kinase 3) activates Tp53 [HPRD, InnateDB, PhosphoPoint, PhosphoSite, REACH, SIGNOR, SPIKE, iPTMnet, phosphoELM; PMID 10958792, 10348343, 10747897, 11239457, 12393879, 17237827, 18523266, 24194938, 25767119, 28937686, 9467949, 9739174, 12955074, 20840867, 16713569]
39. Ppp1r13l inhibits (majority of sources) or activates Tp53 [BioGRID, DIP, HINT, HPRD, IntAct, KEGG, NCI-PID, SPIKE, Wang; PMID 12524540, 18275817, 15558054, 17906639, 19246451, 21513714, 23623661, 31395738, 10581258, 11740489, 11780126, 16377624, 17349958, 21192816, 16713569]
40. Rchy1 inhibits Tp53 [BioGRID, DIP, HINT, HPRD, IntAct, KEGG-MEDICUS, Lit-BM-17, SPIKE, Wang; PMID 27519799, 31630802, 19043414, 12654245, 17568776, 19483087, 20452352, 21084285, 21791603, 24367557, 25116336, 21988832, 19918835, 16713569]
41. Ube2k acts on Tp53 [ACSN, HINT, HPRD, Lit-BM-17, REACH, SPIKE; PMID 10721693, 10722742, 12820959, 15147722, 15169778, 15340381, 18006823, 19440234, 19459846, 15280377, 23933584, 10634809, 26412148, 16713569]
42. A0A8I6GCP2 activates Tp53 [Cui2007, HPRD, HPRD-phos, NCI-PID, PhosphoPoint, PhosphoSite, SIGNOR, SPIKE, Sparser, Wang, iPTMnet, phosphoELM; PMID 11875057, 9765199, 10606744, 10673501, 10747897, 10951572, 11551930, 11709713, 11883897, 10734067, 20041275, 29793495, 18246126]
43. Csnk2b (Casein kinase II subunit beta) activates Tp53 [HINT, HPRD, HPRD-phos, PhosphoSite, SPIKE, Wang, iPTMnet, phosphoELM; PMID 12393879, 12628923, 21675959, 22653443, 10747897, 10951572, 11709713, 11883897, 10214938, 10606744, 10673501, 11551930, 16713569]
44. Daxx activates Tp53 [DIP, HINT, HPRD, IntAct, KEGG, Lit-BM-17, REACH, SPIKE, Wang; PMID 21134643, 12482984, 12954772, 15339933, 15364927, 16845383, 27626385, 25241761, 35512704, 21482821, 23038753, 28107201, 16713569]
45. Gsk3b activates (majority of sources) or inhibits Tp53 [ELM, HINT, HPRD, HPRD-phos, IntAct, Lit-BM-17, NCI-PID, NetworKIN, PhosphoPoint, PhosphoSite, REACH, RLIMS-P, SIGNOR, SPIKE, Wang, iPTMnet, phosphoELM; PMID 11483158, 14744935, 12064478, 12048243, 21900206, 11709713, 16552184, 17570479, 9372954, 21929745, 23840442, 28569794, 16713569]